Dimethylallyl diphosphate biosynthesis in Dialister micraerophilus DSM 19965

Class: Isoprenoid biosynthesis. Proteins placed by automatic annotation (unreviewed entries).

Sub-pathway: dimethylallyl diphosphate from (2E)-4-hydroxy-3-methylbutenyl diphosphate
Step 1 of 1: 4-hydroxy-3-methylbut-2-enyl diphosphate reductase (EC 1.17.7.4). Genes: ispH (HMPREF9083_0379, F2BW12)
  dimethylallyl diphosphate + 2 oxidized [2Fe-2S]-[ferredoxin] + H2O = (2E)-4-hydroxy-3-methylbut-2-enyl diphosphate + 2 reduced [2Fe-2S]-[ferredoxin] + 2 H(+) [RHEA:24825]
  isopentenyl diphosphate + 2 oxidized [2Fe-2S]-[ferredoxin] + H2O = (2E)-4-hydroxy-3-methylbut-2-enyl diphosphate + 2 reduced [2Fe-2S]-[ferredoxin] + 2 H(+) [RHEA:24488]
